Organism: Hordeum vulgare

Inferred computationally, by protein orthology, from the curated rice pathway; names of forms and residue numbers follow that pathway's proteins.

Steps:

Reaction 1: Vesicular trafficking of PT8
Reaction: LOC123394912 [endoplasmic reticulum lumen] → LOC123394912 [plasma membrane]
Positive regulators: LOC123410751 [endoplasmic reticulum membrane]

Members (2): LOC123394912, LOC123410751

Pathway: Response to phosphate deficiency
Plant Reactome R-HVU-9031225; GO: phosphate ion homeostasis (GO:0055062)

Part of: Responses to stimuli: abiotic stimuli and stresses